Organism: Lupinus albus
Source: MapMan bin assignment (PLAZA 5.0)

IMP inner mitochondrial membrane signal peptidase heterodimer (3):
Lalb_Chr01g0007351, Lalb_Chr01g0016201, Lalb_Chr19g0124661

MPP mitochondrial signal peptidase heterodimer (7):
Lalb_Chr01g0013211 Lalb_Chr01g0022051 Lalb_Chr03g0041311 Lalb_Chr04g0262991 Lalb_Chr05g0223441 Lalb_Chr09g0331671 Lalb_Chr25g0280441

Preprotein processing peptidase (3):
Lalb_Chr05g0223571, Lalb_Chr06g0167431, Lalb_Chr16g0390941

Mitochondrial intermediate peptidase (1):
Lalb_Chr18g0048781

Preprotein processing peptidase (4):
Lalb_Chr02g0158081, Lalb_Chr20g0109481, Lalb_Chr21g0317671, Lalb_Chr24g0403491

Peptid degrading peptidase (1):
Lalb_Chr16g0376231

MapMan bin: Protein modification > targeting peptide maturation > mitochondrion
Identifier: 18.11.2
Parent bin: Protein modification > targeting peptide maturation
Child terms with annotated genes: Protein modification > targeting peptide maturation > mitochondrion > IMP inner mitochondrial membrane signal peptidase heterodimer (3); Protein modification > targeting peptide maturation > mitochondrion > MPP mitochondrial signal peptidase heterodimer (7); Protein modification > targeting peptide maturation > mitochondrion > preprotein processing peptidase (ICP55) (3); Protein modification > targeting peptide maturation > mitochondrion > mitochondrial intermediate peptidase (OCT1/MIP) (1); Protein modification > targeting peptide maturation > mitochondrion > preprotein processing peptidase (ATP23) (4); Protein modification > targeting peptide maturation > mitochondrion > targeting peptid degrading peptidase (PreP) (1)
